Organism: Fragaria vesca subsp. Vesca
Source: Fvesca_vescaCyc enzyme list, placed on PMN pathways by enzyme name (computationally predicted pathway/genome database)

Reactions in order:
1. L-glutamate + ATP => γ-L-glutamyl 5-phosphate + ADP (EC 2.7.2.11)
   enzyme: glutamate 5-kinase, encoded by FvH4_7g21760, FvH4_7g23420, FvH4_7g23430, FvH4_6g12980, FvH4_6g23770
2. γ-L-glutamyl 5-phosphate + NADPH + H+ => L-glutamate 5-semialdehyde + phosphate + NADP+ (EC 1.2.1.41)
   enzyme: glutamate-5-semialdehyde dehydrogenase, encoded by FvH4_7g21760, FvH4_7g23420, FvH4_7g23430, FvH4_6g12980, FvH4_6g23770
3. an electron-transfer quinone + L-proline [in] => an electron-transfer quinol + H+ [in] + (S)-1-pyrroline-5-carboxylate [in] (EC 1.5.5.2; location: inner membrane (sensu Gram-negative Bacteria))
   enzyme: proline dehydrogenase, encoded by FvH4_6g45730
4. H+ + H2O + (S)-1-pyrroline-5-carboxylate <=> L-glutamate 5-semialdehyde (spontaneous)
5. L-glutamate + L-glutamate 5-semialdehyde => L-ornithine + 2-oxoglutarate (EC 2.6.1.13)
   enzyme: ornithine aminotransferase, encoded by FvH4_3g05240
   follows step 2
6. H2O + L-arginine => urea + L-ornithine (EC 3.5.3.1)
   enzyme: arginase, encoded by FvH4_7g11450
7. L-ornithine => L-Nδ-acetylornithine (EC 2.3.1)
   no enzyme is linked to this step in the database
   follows step 5

Genes (8): FvH4_7g21760, FvH4_7g23420, FvH4_7g23430, FvH4_6g12980, FvH4_6g23770, FvH4_6g45730, FvH4_3g05240, FvH4_7g11450

This is the pathway L-Nδ-acetylornithine biosynthesis

Identifier: PWY-6922
Synonyms: L-N5-acetylornithine biosynthesis; Nδ-acetyl-L-ornithine biosynthesis; L-N-delta-acetylornithine biosynthesis; L-N-delta-acetylornithine biosynthesis; Nδ-acetyl-L-ornithine biosynthesis; L-N5-acetylornithine biosynthesis
Pathway class: L-Ornithine Biosynthesis
Evidence in the reference record: experimental
References: PMID 21917546

Summary (from the reference record of this pathway):
General Background Plants produce a number of non-standard amino acids that are not incorporated into proteins, including L-Nδ-acetylornithine [PMID 11354600, 12720365, 21917546]. Although some of these amino acids participate in primary metabolism, others may play a role in plant defense by directly causing harm to the attacking pathogen or herbivore or by making nitrogen less available to it (see refs in [PMID 21917546]). Elevated levels of L-Nδ-acetylornithine are produced in response to attack by several different insects, as well as the volatile phytohormone methyl jasmonate (MeJA) in Arabidopsis, and this compound can be detected in phloem exudates. L-Nδ-acetylornithine appears to act as a defense compound against phloem-feeding herbivores in Arabidopsis thaliana col where its effects may be both direct and indirect [PMID 21917546]. L-Nδ-acetylornithine has been detected in a number of different plants, including 25 ecotypes of Arabidopsis thaliana col. Within its larger taxonomic family, the Brassicaceae, this compound was also detected in Arabidopsis shokei, Arabidopsis suecica, Capsella rubella and Boechera stricta but it was not found in at least nine other related species that were tested including Brassica oleracea, Camelina sativa, and Thellungiella salsuginea [PMID 21917546]. However, L-Nδ-acetylornithine has been reported to exist in a number of other non-Brassicaceae plant species including Corydalis ochotensis, Asplenium nidus, Bistorta bistortoides and in the seeds of legumes such as Medicago truncatula, but its presence in other species, including several grasses, remains controversial [PMID 11809451, 21917546]. Outside of plants, L-Nδ-acetylornithine has been detected in mushrooms and in sea cucumber, but it is unclear how this non-standard amino acid is produced in these organisms. About This Pathway L-Nδ-acetylornithine can be produced from at least three different amino acids, namely, proline, arginine, and glutamate, based on radiotracer studies. It is likely that these are first transformed into the non-standard amino acid L-ornithine before they are acetylated by NATA1 [PMID 21917546]. Up-regulation of the flux through this pathway in Arabidopsis thaliana col appears to be regulated, at least in part, through changes in NATA1 transcript levels since stimuli such as MeJA and insect herbivory appear to cause increased levels of NATA1 expression followed by increased levels of L-Nδ-acetylornithine. There is evidence that L-Nδ-acetylornithine must also be broken down in Arabidopsis, but the catabolic pathway has not been uncovered to date [PMID 21917546].
